Organism: Spirodela polyrhiza
Source: MapMan bin assignment (MapMan store resource 545)

Genes assigned to this bin (1):
- spipo29g0007500

MapMan bin: Protein biosynthesis > organelle machinery > plastidial ribosome biogenesis > large ribosomal subunit proteome > component cL37
Identifier: 17.6.2.2.32
Parent bin: Protein biosynthesis > organelle machinery > plastidial ribosome biogenesis > large ribosomal subunit proteome
